Organism: Paenibacillus antarcticus. Proteins placed by automatic annotation (unreviewed entries).

Sub-pathway: formate from pyruvate
Step 1 of 1: formate C-acetyltransferase (EC 2.3.1.54). Genes: PBAT_10390 (A0A168P617)
  formate + acetyl-CoA = pyruvate + CoA [RHEA:11844]

Pathway: pyruvate fermentation (fermentation) in Paenibacillus antarcticus.
